Malonyl-CoA biosynthesis in Candidatus Ishikawaella capsulata Mpkobe

Class: Lipid metabolism. Proteins placed by automatic annotation (unreviewed entries).

Sub-pathway: malonyl-CoA from acetyl-CoA
Step 1 of 1: biotin carboxylase (EC 6.3.4.14). Genes: accC (ICMP_191, C5WCJ5)
  N(6)-biotinyl-L-lysyl-[protein] + hydrogencarbonate + ATP = N(6)-carboxybiotinyl-L-lysyl-[protein] + ADP + phosphate + H(+) [RHEA:13501]
Step 1 of 1: acetyl-CoA carboxytransferase (EC 2.1.3.15). Genes: accD (ICMP_042, C5WC52), accA (ICMP_194, C5WCJ8)
  N(6)-carboxybiotinyl-L-lysyl-[protein] + acetyl-CoA = N(6)-biotinyl-L-lysyl-[protein] + malonyl-CoA [RHEA:54728]
